Organism: Homo sapiens

Components:
1. BHLHE40 (Class E basic helix-loop-helix protein 40, UniProt O14503)
2. CDC25A (M-phase inducer phosphatase 1, UniProt P30304)
3. CDC25B (M-phase inducer phosphatase 2, UniProt P30305)
4. HIVEP2 (Transcription factor HIVEP2, UniProt P31629)
5. FOXN2 (Forkhead box protein N2, UniProt P32314)
6. CDC34 (Ubiquitin-conjugating enzyme E2 R1, UniProt P49427)
7. TFAP4 (Transcription factor AP-4, UniProt Q01664)
8. PDCD4 (Programmed cell death protein 4, UniProt Q53EL6)
9. SPANXN3 (Sperm protein associated with the nucleus on the X chromosome N3, UniProt Q5MJ09)
10. EGFLAM (Pikachurin, UniProt Q63HQ2)
11. ZNF704 (Zinc finger protein 704, UniProt Q6ZNC4)
12. UBE2R2 (Ubiquitin-conjugating enzyme E2 R2, UniProt Q712K3)
13. USP37 (Ubiquitin carboxyl-terminal hydrolase 37, UniProt Q86T82)
14. STARD8 (StAR-related lipid transfer protein 8, UniProt Q92502)
15. INKA1 (PAK4-inhibitor INKA1, UniProt Q96EL1)
16. USP47 (Ubiquitin carboxyl-terminal hydrolase 47, UniProt Q96K76)
17. TRPV6 (Transient receptor potential cation channel subfamily V member 6, UniProt Q9H1D0)
18. BTRC (F-box/WD repeat-containing protein 1A, UniProt Q9Y297)

hu.MAP: huMAP3_03088.1
Evidence: machine learning method evidence used in automatic assertion (ECO:0008004)

Complex: Predicted complex BHLHE40-BTRC-CDC25A-CDC25B and others
Complex Portal accession: CPX-12780